Glycerol degradation via glycerol kinase pathway in Mannheimia bovis

Class: Polyol metabolism. Proteins placed by automatic annotation (unreviewed entries).

Sub-pathway: sn-glycerol 3-phosphate from glycerol
Step 1 of 1: glycerol kinase (EC 2.7.1.30). Genes: glpK (ICJ55_01590, A0A7H1C3C3)
  glycerol + ATP = sn-glycerol 3-phosphate + ADP + H(+) [RHEA:21644]
